KBase model GCF_000009965.1: Cysteine and methionine metabolism
Organism: Thermococcus kodakarensis KOD1
14 reactions and 13 genes.
The model file names no subsystems; reactions are grouped by the subsystem or pathway that their identifiers have in BiGG, VMH, KEGG or MetaCyc, so a group may be only a fragment of its pathway.

1. O3-acetyl-L-serine:hydrogen-sulfide 2-amino-2-carboxyethyltransferase (rxn00649_c0), EC 2.5.1.47, 2.5.1.65
   H2S + O-Acetyl-L-serine → Acetate + L-Cysteine  (cytosol)
   Genes: TK_RS08415

2. O-Acetyl-L-homoserine succinate-lyase (adding cysteine) (rxn02302_c0), EC 2.5.1.48
   L-Cysteine + O-Acetyl-L-homoserine ⇌ Acetate + H+ + Cystathionine  (cytosol)
   Genes: TK_RS07210

3. O-Succinyl-L-homoserine succinate-lyase (deaminating; 2-oxobutanoate-forming) (rxn00740_c0), EC 2.5.1.48, 4.3.1.-
   H2O + O-Succinyl-L-homoserine → NH3 + Succinate + H+ + 2-Oxobutyrate  (cytosol)
   Genes: TK_RS07210

4. L-methionine methanethiol-lyase (deaminating;2-oxobutanoate-forming) (rxn00456_c0), EC 4.4.1.11
   NH3 + 2-Oxobutyrate + MTTL → H2O + L-Methionine  (cytosol)

5. 5-Methyltetrahydropteroyltri-L-glutamate:L-homocysteine S-methyltransferase (rxn03052_c0), EC 2.1.1.14
   Homocysteine + 5-Methyltetrahydropteroyltri-L-glutamate ⇌ L-Methionine + Tetrahydropteroyltri-L-glutamate  (cytosol)
   Genes: TK_RS07200 and TK_RS07195

6. ATP:L-methionine S-adenosyltransferase (rxn00126_c0), EC 2.5.1.6
   H2O + ATP + L-Methionine → Phosphate + PPi + S-Adenosyl-L-methionine + H+  (cytosol)
   Genes: TK_RS02685

7. S-Adenosyl-L-methionine:DNA (cytosine-5-)-methyltransferase (rxn06799_c0), EC 2.1.1.37
   S-Adenosyl-L-methionine + DNA cytosine → S-Adenosyl-homocysteine + H+ + DNA 5-methylcytosine  (cytosol)
   Genes: TK_RS01100

8. S-Adenosyl-L-homocysteine hydrolase (rxn00141_c0), EC 3.3.1.1
   H2O + S-Adenosyl-homocysteine ⇌ Homocysteine + Adenosine  (cytosol)
   Genes: TK_RS00145

9. S-adenosyl-L-methionine carboxy-lyase [(5-deoxy-5-adenosyl)(3-aminopropyl)methylsulfonium-forming] (rxn00127_c0), EC 4.1.1.50
   S-Adenosyl-L-methionine + H+ → CO2 + S-Adenosylmethioninamine  (cytosol)
   Genes: speD

10. S-Adenosylmethioninamine:putrescine 3-aminopropyltransferase (rxn01406_c0), EC 2.5.1.16
   Putrescine + S-Adenosylmethioninamine → H+ + 5-Methylthioadenosine + Spermidine  (cytosol)
   Genes: speE

11. S-methyl-5'-thioadenosine:phosphate S-methyl-5-thio-alpha-D-ribosyl-transferase (rxn01022_c0), EC 2.4.2.28
   Phosphate + 5-Methylthioadenosine ⇌ Adenine + methylthioribose-1-phosphate  (cytosol)
   Genes: TK_RS09485 and mtnP

12. 5-Methylthio-5-deoxy-D-ribose-1-phosphate ketol-isomerase (rxn03057_c0), EC 5.3.1.23
   methylthioribose-1-phosphate ⇌ methylthioribulose-1-phosphate  (cytosol)
   Genes: mtnA

13. L-methionine:oxidized-thioredoxin S-oxidoreductase (rxn06077_c0), EC 1.8.4.13, 1.8.4.14
   H2O + L-Methionine + trdox ⇌ L-Methionine S-oxide + trdrd  (cytosol)
   Genes: msrA

14. L-Cysteine hydrogen-sulfide-lyase (deaminating; pyruvate-forming) (rxn00566_c0), EC 4.1.99.1, 4.4.1.1, 4.4.1.28
   NH3 + Pyruvate + H+ + H2S → H2O + L-Cysteine  (cytosol)